Proline biosynthesis in Nitrosophilus alvini EPR55-1

Genome GCF_015100395.1 (Campylobacterota); 3 of 4 orthologous groups present.

- ProB, Glutamate 5-kinase (COG0263; EC 2.7.2.11): EPR_RS06535 (WP_200762444.1, 252 aa)
  L-glutamate + ATP = L-glutamyl 5-phosphate + ADP
- ProA, Gamma-glutamyl phosphate reductase (COG0014; EC 1.2.1.41): EPR_RS05005 (WP_234697079.1, 420 aa)
  L-glutamate 5-semialdehyde + phosphate + NADP(+) = L-glutamyl 5-phosphate + NADPH + H(+)
- ProC, Pyrroline-5-carboxylate reductase (COG0345; EC 1.5.1.2): EPR_RS02080 (WP_200763589.1, 248 aa)
  (1) L-proline + NAD(+) = (S)-1-pyrroline-5-carboxylate + NADH + 2 H(+). (2) L-proline + NADP(+) = (S)-1-pyrroline-5-carboxylate + NADPH + 2 H(+)
Not found in this genome: OCDMu (COG2423)
